superpathway of cytosolic glycolysis (plants), pyruvate dehydrogenase and TCA cycle

Organism: Olea europaea var. sylvestris
Source: Oeuropaea_sylvestrisCyc enzyme list, placed on PMN pathways by enzyme name (computationally predicted pathway/genome database)

Reactions in order:
[glycolysis IV (plant cytosol)]
1. ATP + β-D-fructofuranose 6-phosphate => H+ + ADP + β-D-fructofuranose 1,6-bisphosphate (EC 2.7.1.11; 6PFRUCTPHOS-RXN)
   enzyme: 6-phosphofructokinase, encoded by Oeu038820.2, Oeu055136.2, Oeu048672.1, Oeu000867.2, Oeu030716.1, Oeu057706.1, Oeu042531.1, Oeu063615.3, Oeu018241.1
2. β-D-fructofuranose 6-phosphate + diphosphate => H+ + phosphate + β-D-fructofuranose 1,6-bisphosphate (EC 2.7.1.90; 2.7.1.90-RXN)
   enzyme: diphosphate:fructose-6-phosphate 1-phosphotransferase, encoded by Oeu035767.1, Oeu051880.1, Oeu064732.1, Oeu007155.1, Oeu051377.1, Oeu042498.1, Oeu035766.1, Oeu005202.1
3. β-D-fructofuranose 1,6-bisphosphate <=> glycerone phosphate + D-glyceraldehyde 3-phosphate (EC 4.1.2.13; F16ALDOLASE-RXN)
   enzyme: fructose-bisphosphate aldolase, encoded by Oeu046134.1, Oeu018720.1, Oeu019696.1, Oeu026628.1, Oeu020705.1, Oeu052897.1, Oeu055634.1, Oeu039824.1, Oeu032420.1, Oeu040532.1, Oeu059512.2, Oeu040533.2, Oeu031394.1, Oeu031395.1
   follows step 1
4. glycerone phosphate <=> D-glyceraldehyde 3-phosphate (EC 5.3.1.1; TRIOSEPISOMERIZATION-RXN)
   enzyme: triose-phosphate isomerase, encoded by Oeu020689.3, Oeu064375.3, Oeu048241.1, Oeu053907.1, Oeu046126.3
5. D-glyceraldehyde 3-phosphate + phosphate + NAD+ <=> H+ + 3-phospho-D-glyceroyl phosphate + NADH (EC 1.2.1.12; GAPOXNPHOSPHN-RXN)
   enzyme: glyceraldehyde-3-phosphate dehydrogenase, encoded by Oeu026112.1, Oeu043813.1, Oeu037584.1, Oeu017903.1, Oeu017902.1, Oeu048585.1, Oeu044616.2, Oeu019718.2, Oeu032638.1, Oeu020315.1, Oeu062428.1, Oeu038666.2
   follows step 3
6. 3-phospho-D-glyceroyl phosphate + ADP <=> 3-phospho-D-glycerate + ATP (EC 2.7.2.3; PHOSGLYPHOS-RXN)
   enzyme: phosphoglycerate kinase, encoded by Oeu043720.1, Oeu043722.1, Oeu034978.2, Oeu034980.1, Oeu027721.1, Oeu006854.1, Oeu064280.1, Oeu019724.1, Oeu045223.1
7. D-glyceraldehyde 3-phosphate + NADP+ + H2O => 2 H+ + 3-phospho-D-glycerate + NADPH (EC 1.2.1.9; 1.2.1.9-RXN)
   enzyme: NADP-dependent glyceraldehyde-3-phosphate dehydrogenase, encoded by Oeu000763.1, Oeu021259.1
   follows step 4
8. 3-phospho-D-glycerate <=> 2-phospho-D-glycerate (EC 5.4.2.12; 3PGAREARR-RXN)
   enzyme: 2,3-bisphosphoglycerate-independent phosphoglycerate mutase, encoded by Oeu051396.1, Oeu025125.1, Oeu003104.3, Oeu012466.1, Oeu049334.1, Oeu033549.1
   follows step 6
9. 2-phospho-D-glycerate <=> phosphoenolpyruvate + H2O (EC 4.2.1.11; 2PGADEHYDRAT-RXN)
   enzyme: enolase, encoded by Oeu018714.2, Oeu052895.1, Oeu001444.1, Oeu044494.4, Oeu017393.1, Oeu010841.2, Oeu040754.1, Oeu040544.2, Oeu002419.1
10. H+ + phosphoenolpyruvate + ADP => pyruvate + ATP (EC 2.7.1.40; PEPDEPHOS-RXN)
   enzyme: pyruvate kinase, encoded by Oeu009113.1, Oeu060263.1, Oeu004758.4, Oeu044039.1, Oeu060908.1, Oeu028040.2, Oeu030475.4, Oeu009281.1, Oeu060264.2, Oeu064228.1, Oeu036104.3, Oeu009661.1, Oeu040557.1, Oeu023843.2, Oeu037126.1, Oeu061717.1, Oeu061716.1, Oeu063349.1
[pyruvate decarboxylation to acetyl CoA]
11. coenzyme A + a [pyruvate dehydrogenase E2 protein] N6-S-acetyldihydrolipoyl-L-lysine => acetyl-CoA + a [pyruvate dehydrogenase E2 protein] N6-dihydrolipoyl-L-lysine (EC 2.3.1.12; RXN0-1133)
   enzyme: lipoate acetyltransferase, encoded by Oeu027299.1, Oeu017877.2, Oeu044204.1, Oeu000554.1, Oeu061777.1, Oeu021011.2, Oeu039599.3, Oeu057617.1, Oeu004350.1
   follows step 13
12. a [pyruvate dehydrogenase E2 protein] N6-dihydrolipoyl-L-lysine + NAD+ => a [pyruvate dehydrogenase E2 protein] N6-lipoyl-L-lysine + NADH + H+ (EC 1.8.1.4; RXN0-1132)
   enzyme: dihydrolipoamide dehydrogenase, encoded by Oeu052153.1, Oeu014218.2, Oeu004763.1, Oeu019957.1, Oeu053703.2, Oeu064814.2, Oeu064815.1, Oeu033618.1
13. pyruvate + a [pyruvate dehydrogenase E2 protein] N6-lipoyl-L-lysine + H+ => a [pyruvate dehydrogenase E2 protein] N6-S-acetyldihydrolipoyl-L-lysine + CO2 (EC 1.2.4.1; RXN0-1134)
   enzyme: pyruvate:[dihydrolipoyllysine-residue acetyltransferase]-lipoyllysine 2-oxidoreductase, encoded by Oeu052363.1, Oeu015867.1, Oeu044531.1, Oeu058433.1, Oeu007913.1, Oeu030647.1, Oeu028218.1, Oeu012410.1, Oeu012718.1, Oeu061114.2, Oeu043195.1, Oeu016589.1, Oeu053274.1
[TCA cycle II (plants and fungi)]
14. fumarate + H2O <=> (S)-malate (EC 4.2.1.2; FUMHYDR-RXN)
   enzyme: fumarase C, encoded by Oeu017666.1, Oeu008339.1
   follows step 22
15. (S)-malate + NAD+ <=> oxaloacetate + NADH + H+ (EC 1.1.1.37; MALATE-DEH-RXN)
   enzyme: malate dehydrogenase, encoded by Oeu008558.1, Oeu054042.1, Oeu035817.4, Oeu059274.1, Oeu005392.1, Oeu023187.1, Oeu031214.2, Oeu061191.1, Oeu053167.1, Oeu061514.1, Oeu053173.1, Oeu059803.1, Oeu011500.1, Oeu023609.1, Oeu047010.2, Oeu064187.1, Oeu007169.1, Oeu059149.1, Oeu063213.1, Oeu002897.2, Oeu015265.1, Oeu022208.1, Oeu012606.2, Oeu005735.1, Oeu008557.1
16. acetyl-CoA + H2O + oxaloacetate => citrate + coenzyme A + H+ (EC 2.3.3.3, 2.3.3.16, 2.3.3.1; CITSYN-RXN)
   enzyme: citrate synthase, encoded by Oeu000987.1, Oeu006149.1, Oeu020938.2, Oeu024931.4, Oeu026478.3, Oeu032787.1
17. citrate <=> cis-aconitate + H2O (EC 4.2.1.3; ACONITATEDEHYDR-RXN)
   enzyme: aconitase, encoded by Oeu041926.1, Oeu056453.1, Oeu022395.1, Oeu007577.3, Oeu053890.1
18. cis-aconitate + H2O <=> D-threo-isocitrate (EC 4.2.1.3; ACONITATEHYDR-RXN)
   enzyme: aconitase, encoded by Oeu041926.1, Oeu056453.1, Oeu022395.1, Oeu007577.3, Oeu053890.1
19. NAD+ + D-threo-isocitrate => 2-oxoglutarate + NADH + CO2 (EC 1.1.1.286, 1.1.1.41; ISOCITRATE-DEHYDROGENASE-NAD+-RXN)
   enzyme: isocitrate dehydrogenase, encoded by Oeu036026.1, Oeu021966.1, Oeu009444.2, Oeu028608.1, Oeu036622.1, Oeu034389.1, Oeu025249.1, Oeu050957.1, Oeu050954.1, Oeu022938.1, Oeu020640.4, Oeu016052.1, Oeu039244.2
20. 2-oxoglutarate + coenzyme A + NAD+ => succinyl-CoA + CO2 + NADH (EC 1.2.1.105; 2OXOGLUTARATEDEH-RXN)
   no enzyme is linked to this step in the database
21. succinyl-CoA + ADP + phosphate <=> succinate + coenzyme A + ATP (EC 6.2.1.5; SUCCCOASYN-RXN)
   enzyme: succinyl-CoA synthetase, encoded by Oeu033793.1, Oeu011121.2, Oeu030729.1, Oeu055792.1, Oeu035732.1, Oeu059725.1
22. an electron-transfer quinone + succinate [in] <=> an electron-transfer quinol + fumarate [in] (EC 1.3.5.1; RXN-14971; location: inner membrane (sensu Gram-negative Bacteria))
   enzyme: succinate dehydrogenase, encoded by Oeu033677.1, Oeu020073.1, Oeu037153.1, Oeu062396.1, Oeu042258.3, Oeu016348.1, Oeu031444.1, Oeu050444.4, Oeu056742.1, Oeu056748.1, Oeu056760.1, Oeu054845.1, Oeu013961.2, Oeu026671.1, Oeu022174.1

Genes (194): Oeu038820.2, Oeu055136.2, Oeu048672.1, Oeu000867.2, Oeu030716.1, Oeu057706.1, Oeu042531.1, Oeu063615.3, Oeu018241.1, Oeu035767.1, Oeu051880.1, Oeu064732.1, Oeu007155.1, Oeu051377.1, Oeu042498.1, Oeu035766.1, Oeu005202.1, Oeu046134.1, Oeu018720.1, Oeu019696.1, Oeu026628.1, Oeu020705.1, Oeu052897.1, Oeu055634.1, Oeu039824.1, Oeu032420.1, Oeu040532.1, Oeu059512.2, Oeu040533.2, Oeu031394.1, Oeu031395.1, Oeu020689.3, Oeu064375.3, Oeu048241.1, Oeu053907.1, Oeu046126.3, Oeu026112.1, Oeu043813.1, Oeu037584.1, Oeu017903.1, Oeu017902.1, Oeu048585.1, Oeu044616.2, Oeu019718.2, Oeu032638.1, Oeu020315.1, Oeu062428.1, Oeu038666.2, Oeu043720.1, Oeu043722.1, Oeu034978.2, Oeu034980.1, Oeu027721.1, Oeu006854.1, Oeu064280.1, Oeu019724.1, Oeu045223.1, Oeu000763.1, Oeu021259.1, Oeu051396.1, Oeu025125.1, Oeu003104.3, Oeu012466.1, Oeu049334.1, Oeu033549.1, Oeu018714.2, Oeu052895.1, Oeu001444.1, Oeu044494.4, Oeu017393.1, Oeu010841.2, Oeu040754.1, Oeu040544.2, Oeu002419.1, Oeu009113.1, Oeu060263.1, Oeu004758.4, Oeu044039.1, Oeu060908.1, Oeu028040.2, Oeu030475.4, Oeu009281.1, Oeu060264.2, Oeu064228.1, Oeu036104.3, Oeu009661.1, Oeu040557.1, Oeu023843.2, Oeu037126.1, Oeu061717.1, Oeu061716.1, Oeu063349.1, Oeu027299.1, Oeu017877.2, Oeu044204.1, Oeu000554.1, Oeu061777.1, Oeu021011.2, Oeu039599.3, Oeu057617.1, Oeu004350.1, Oeu052153.1, Oeu014218.2, Oeu004763.1, Oeu019957.1, Oeu053703.2, Oeu064814.2, Oeu064815.1, Oeu033618.1, Oeu052363.1, Oeu015867.1, Oeu044531.1, Oeu058433.1, Oeu007913.1, Oeu030647.1, Oeu028218.1, Oeu012410.1, Oeu012718.1, Oeu061114.2, Oeu043195.1, Oeu016589.1, Oeu053274.1, Oeu017666.1, Oeu008339.1, Oeu008558.1, Oeu054042.1, Oeu035817.4, Oeu059274.1, Oeu005392.1, Oeu023187.1, Oeu031214.2, Oeu061191.1, Oeu053167.1, Oeu061514.1, Oeu053173.1, Oeu059803.1, Oeu011500.1, Oeu023609.1, Oeu047010.2, Oeu064187.1, Oeu007169.1, Oeu059149.1, Oeu063213.1, Oeu002897.2, Oeu015265.1, Oeu022208.1, Oeu012606.2, Oeu005735.1, Oeu008557.1, Oeu000987.1, Oeu006149.1, Oeu020938.2, Oeu024931.4, Oeu026478.3, Oeu032787.1, Oeu041926.1, Oeu056453.1, Oeu022395.1, Oeu007577.3, Oeu053890.1, Oeu036026.1, Oeu021966.1, Oeu009444.2, Oeu028608.1, Oeu036622.1, Oeu034389.1, Oeu025249.1, Oeu050957.1, Oeu050954.1, Oeu022938.1, Oeu020640.4, Oeu016052.1, Oeu039244.2, Oeu033793.1, Oeu011121.2, Oeu030729.1, Oeu055792.1, Oeu035732.1, Oeu059725.1, Oeu033677.1, Oeu020073.1, Oeu037153.1, Oeu062396.1, Oeu042258.3, Oeu016348.1, Oeu031444.1, Oeu050444.4, Oeu056742.1, Oeu056748.1, Oeu056760.1, Oeu054845.1, Oeu013961.2, Oeu026671.1, Oeu022174.1

Identifier: PWY-5464
Pathway class: Generation of Precursor Metabolites and Energy
Sub-pathways: TCA cycle II (plants and fungi); glycolysis IV (plant cytosol); pyruvate decarboxylation to acetyl CoA
Linked pathways: β-D-fructofuranose 6-phosphate -> sucrose degradation III (sucrose invertase)
Expected taxonomic range: Viridiplantae
Evidence in the reference record: author statement, experimental
References: PMID 16798850

Summary (from the reference record of this pathway):
The glycolysis pathway represented here is also known as the 'Embden-Meyerhof-Parnas pathway'. First identified in yeast cells and mammalian tissue, it is now also seen as the 'central' metabolic pathway in plants, and can be found, if at least in part, in all organisms. Glycolysis has evolved as a catabolic anaerobic pathway that fulfills two essential functions: i) it oxidizes hexoses to generate ATP, reductants and pyruvate, and ii) it is an amphibolic pathway (pathway that involves both catabolism and anabolism) because it can reversibly produce hexoses from various low-molecular weight molecules. The ultimate purpose of the pathway is to convert carbon in its reduced form in storage carbohydrates (e.g. glycogen, starch and simpler carbohydrates such as sucrose, D-glucose and D-galactose). In plants, glycolysis is the predominant pathway fueling respiration (see TCA cycle) because, unlike animal mitochondria, plant mitochondria rarely respire fatty acids. In plants, this pathway occurs in two different subcellular locations: the cytosol and plastids, which are the sites of sucrose degradation III and starch degradation II, respectively. Whereas the plastidic glycolysis pathway (see glycolysis I) is identical to the conventional microbial glycolysis, the cytosolic pathway (i.e. this pathway) is slightly modified. These pathways can interact with one another though the action of highly selective transporters present in the inner plastid envelope. In chloroplasts in the dark, as well as in plastids of non-photosynthetic tissues, the primary function of glycolysis I is the degradation of starch to generate carbon skeletons, reductants and ATP for anabolic pathways such as that of fatty acid biosynthesis initiation I via acetyl-CoA biosynthesis (from pyruvate). In the cytosol, the same products are generated from the degradation of sucrose. The pathway starts with β-D-glucose-6-phosphate, which is made available from a variety of sources (in the plant plastids, it results from starch degradation II). The first committed step of glycolysis is the reversible conversion of β-D-glucose-6-phosphate into D-fructose-6-phosphate by an hexose phosphate isomerase, which changes the pyranose configuration of glucose into the furanose configuration of fructose. The second step is catalyzed by a phosphofructokinase in the presence of ATP; this step is irreversible (in the cytosol of plants, see sucrose degradation III, an alternative enzyme uses diphosphate instead of ATP). The third step is catalyzed by an aldolase which cleaves fructose-1,6-bisphosphate into interconvertable (they are keto-enol tautomers) two three-carbon fragments: D-glyceraldehyde-3-phosphate and dihydroxyacetone phosphate. The interconversion of these tautomers is facilitated by a triose phosphate isomerase. The following reaction, which adds one phosphate residue to D-glyceraldehyde-3-phosphate to form 1,3-bisphospho-D-glycerate, is freely reversible and requires NAD+ and phosphate. The next step releases one molecule of ATP during the conversion of 1,3-bisphospho-D-glycerate into 3-phospho-D-glycerate by a Mg2+-dependent glyceraldehyde-3-phosphate kinase. The next step requires little energy change and leads to the reversible transfer of a phosphate group from the 3- to the 2-hydroxyl group of glycerate, leading to the formation of 2-phospho-D-glycerate. The removal of a molecule of water by an enolase in the presence of Mg2+ converts 2-phospho-D-glycerate into phosphoenolpyruvate. The final step of glycolysis involves the ketolization of phosphoenolpyruvate to pyruvate by a pyruvate kinase, leading to the release of a molecule of ATP. In the cytosol, there are two alternative reactions to the plastidic pathway: EC 2.7.1.90 and EC 1.2.1.9. The former represents an alternative to EC 2.7.1.11; this reaction utilizes diphosphate rather than ATP to convert D-fructose-6-phosphate to fructose-1,6-bisphosphate. The plant cytosol lacks soluble inorganic alkaline pyrophosphatases (PPiases) and, consequently, contains higher concentrations of diphosphate (up to 0.3 mM ). It has been proposed that the utilization of pyrophosphate rather than that of ATP in glycolysis is favored under nutritional Pi deprivation or oxygen deficiency [PMID 15012287]. The latter reaction, EC 1.2.1.9, provides a bypass between D-glyceraldehyde-3-phosphate and 3-phospho-D-glycerate, which allows for their conversion without phosphorylation by a non-phosphorylating glyceraldehyde 3-P dehydrogenase [PMID 15012287, 16927206]. This reaction produces NADPH but not ATP. The overall process, which requires the initial investment of one molecule of ATP to produce fructose-1,6-bisphosphate, yields four molecules of ATP and two molecules of NADH for every molecule of hexose fed to the system. The fate of the final product of glycolysis, pyruvate, depends on the state of the oxygen supply and can be consumed, for example, by the TCA cycle via the formation acetyl-CoA in aerobic conditions, or degraded to ethanol or lactate under anaerobic conditions (see sucrose degradation to ethanol and lactate (anaerobic)).
